# Protein biosynthesis > ribosome biogenesis > small ribosomal subunit (SSU) > SSU processome > pre-40S ribosomal subunit nuclear assembly > UtpB module > assembly factor (UTP18)

Organism: Phyllostachys edulis
Source: MapMan bin assignment (PLAZA 5.0)

Genes assigned to this bin (2):
- PH02Gene20367
- PH02Gene16530

Identifier: 17.1.3.2.1.3.1
Parent bin: Protein biosynthesis > ribosome biogenesis > small ribosomal subunit (SSU) > SSU processome > pre-40S ribosomal subunit nuclear assembly > UtpB module
